Organism: Tepidanaerobacter acetatoxydans Re1, genome GCF_000213235.1 (Clostridia); 1 of 3 orthologous groups of one pathway present.

- LplA, Lipoate-protein ligase A (COG0095; EC 6.3.1.20): TEPRE1_RS03760 (WP_013777848.1, 328 aa)
Not found in this genome: LipA (COG0320), LipB (COG0321)

Pathway or system: Lipoate biosynthesis.
